UDP-N-acetyl-alpha-D-glucosamine biosynthesis in Roseateles chitinivorans

Class: Nucleotide-sugar biosynthesis. Proteins placed by automatic annotation (unreviewed entries).

Sub-pathway: UDP-N-acetyl-alpha-D-glucosamine from N-acetyl-alpha-D-glucosamine 1-phosphate
Step 1 of 1: UDP-N-acetylglucosamine diphosphorylase (EC 2.7.7.23); glucosamine-1-phosphate N-acetyltransferase (EC 2.3.1.157). Genes: glmU (CS062_09960, A0A2G9CA88)
  N-acetyl-alpha-D-glucosamine 1-phosphate + UTP + H(+) = UDP-N-acetyl-alpha-D-glucosamine + diphosphate [RHEA:13509]
  alpha-D-glucosamine 1-phosphate + acetyl-CoA = N-acetyl-alpha-D-glucosamine 1-phosphate + CoA + H(+) [RHEA:13725]
